Pertussis - Sorex araneus (European shrew)
KEGG pathway sara05133
Organism: Sorex araneus (European shrew) (Eukaryotes > Animals > Mammals > Eulipotyphla)
Derived from the reference map by orthology, which does not show that the pathway is active here.
Class: Human Diseases > Infectious disease: bacterial

[Interactions and regulation (reference wiring, genes placed by orthology)]
* ATP is linked to RHOA/101557527 [RHOA] (relation type not given).
* RHOA/101557527 [RHOA] indirectly activates CFL1/CFL2.
* Potassium cation is linked to the complex of 101552446 [CASP1] + PYCARD (relation type not given).
* The complex of 101552446 [CASP1] + PYCARD activates IL1B.
* 3',5'-Cyclic AMP is linked to MAPK14 group (MAPK14, MAPK13, MAPK12, MAPK11) and MAPK1/MAPK3/101541587 [ERK] (relation type not given).
* MAPK14 group activates FOS by phosphorylation.
* MAPK1/MAPK3/101541587 [ERK] activates FOS by phosphorylation.
* C4BPB/101553545 [C4BPA] inhibits 101550122 [C4].
* The complex of C1R + C1S + C1QA/C1QB/C1QC activates 101550122 [C4].
* 101550122 [C4] indirectly activates C3/101550987 [C3] and C5.
* IRF1 induces expression of IL12A/IL12B.
* IRF8 induces expression of IL12A/IL12B.
* TLR4 activates TIRAP and TICAM2.
* TLR4 indirectly activates MAPK1/MAPK3/101541587 [ERK] and GNAI2 group (GNAI2, GNAI3, GNAI1, 101545200 [GNAI]) by phosphorylation.
* TICAM2 activates TICAM1.
* TICAM1 indirectly activates IRF3.
* GNAI2 group indirectly activates MAPK14 group, MAPK10/MAPK8/MAPK9 and MAPK1/MAPK3/101541587 [ERK] by phosphorylation.
* MAPK10/MAPK8/MAPK9 activates FOS by phosphorylation.
* The complex of IRAK1 + IRAK4 activates TRAF6.
* TRAF6 indirectly activates MAPK14 group and MAPK10/MAPK8/MAPK9 by phosphorylation.
* TRAF6 indirectly activates NFKB1/RELA.
* NOD1 indirectly activates IL1A/IL1B.
* IL1A/IL1B indirectly activates NOS2.

[Genes]
* C1R (101547327): complement C1r subcomponent [K01330; EC 3.4.21.41]
* C1S (101547063): complement C1s subcomponent [K01331; EC 3.4.21.42]
* 101552446: caspase-1-like [K01370; EC 3.4.22.36]
* CALM2 (101541555): calmodulin [K02183]
* 101543973: calmodulin-like [K02183]
* CALML5 (101545302): calmodulin-like protein 5 [K02183]
* CALML4 (101546941): calmodulin-like protein 4 [K02183]
* CALML3 (101552535): calmodulin-like protein 3 [K02183]
* CALM1 (101554401): calmodulin isoform X1 [K02183]
* CALM3 (101559307): calmodulin [K02183]
* CASP3 (101539340): caspase-3 [K02187; EC 3.4.22.56]
* NFKB1 (101549580): nuclear factor NF-kappa-B p105 subunit [K02580]
* TNF (101558664): tumor necrosis factor [K03156]
* TRAF6 (101543216): TNF receptor-associated factor 6 [K03175; EC 2.3.2.27]
* C1QA (101549442): complement C1q subcomponent subunit A [K03986]
* C1QB (101541586): complement C1q subcomponent subunit B [K03987]
* C1QC (101549707): complement C1q subcomponent subunit C [K03988]
* 101550122: complement C4-B [K03989]
* C3 (101550718): complement C3 [K03990]
* 101550987: complement C3-like [K03990]
* C5 (101558268): complement C5 [K03994]
* 101553545: complement component 4 binding protein alpha [K04002]
* C4BPB (101553809): C4b-binding protein beta chain [K04003]
* 101541587: mitogen-activated protein kinase 1-like [K04371; EC 2.7.11.24]
* MAPK1 (101545848): mitogen-activated protein kinase 1 isoform X1 [K04371; EC 2.7.11.24]
* MAPK3 (101559341): mitogen-activated protein kinase 3 isoform X1 [K04371; EC 2.7.11.24]
* FOS (101545059): proto-oncogene c-Fos isoform X1 [K04379]
* IL1A (101548664): interleukin-1 alpha [K04383]
* CD14 (101551488): monocyte differentiation antigen CD14 [K04391]
* CASP7 (101536946): caspase-7 [K04397; EC 3.4.22.60]
* MAPK10 (101538553): mitogen-activated protein kinase 10 isoform X1 [K04440; EC 2.7.11.24]
* MAPK8 (101556063): mitogen-activated protein kinase 8 isoform X1 [K04440; EC 2.7.11.24]
* MAPK9 (101556557): mitogen-activated protein kinase 9 isoform X1 [K04440; EC 2.7.11.24]
* MAPK14 (101536977): mitogen-activated protein kinase 14 isoform X1 [K04441; EC 2.7.11.24]
* MAPK13 (101537598): mitogen-activated protein kinase 13 [K04441; EC 2.7.11.24]
* MAPK12 (101545321): mitogen-activated protein kinase 12 [K04441; EC 2.7.11.24]
* MAPK11 (101554044): mitogen-activated protein kinase 11 [K04441; EC 2.7.11.24]
* RHOA (101544191): transforming protein RhoA [K04513]
* 101557527: LOW QUALITY PROTEIN: transforming protein RhoA-like [K04513]
* IL1B (101550075): interleukin-1 beta [K04519]
* GNAI2 (101538556): guanine nucleotide-binding protein G(i) subunit alpha-2 [K04630]
* GNAI3 (101544375): guanine nucleotide-binding protein G(k) subunit alpha [K04630]
* 101545200: guanine nucleotide-binding protein G(i) subunit alpha-like [K04630]
* GNAI1 (101545636): guanine nucleotide-binding protein G(i) subunit alpha-1 [K04630]
* IRAK1 (101539504): LOW QUALITY PROTEIN: interleukin-1 receptor-associated kinase 1 [K04730; EC 2.7.11.1]
* IRAK4 (101547526): interleukin-1 receptor-associated kinase 4 [K04733; EC 2.7.11.1]
* RELA (101543163): transcription factor p65 [K04735]
* LY96 (101542285): lymphocyte antigen 96 [K05400]
* TIRAP (101552741): toll/interleukin-1 receptor domain-containing adapter protein [K05403]
* IL6 (101540363): interleukin-6 [K05405]
* IL12A (101539403): interleukin-12 subunit alpha [K05406]
* TICAM2 (101539539): TIR domain-containing adapter molecule 2 [K05409]
* IRF3 (101542890): interferon regulatory factor 3 [K05411]
* IL12B (101542768): interleukin-12 subunit beta [K05425]
* IL23A (101548978): interleukin-23 subunit alpha [K05426]
* IL10 (101541610): interleukin-10 [K05443]
* CXCL6 (101546583): C-X-C motif chemokine 6 [K05506]
* ITGB1 (101540720): integrin beta-1 [K05719]
* CFL1 (101539096): cofilin-1 [K05765]
* CFL2 (101555559): cofilin-2 [K05765]
* TICAM1 (101557102): TIR domain-containing adapter molecule 1 [K05842]
* ITGAM (101550876): integrin alpha-M [K06461]
* ITGB2 (101539217): integrin beta-2 [K06464]
* ITGA5 (101548089): LOW QUALITY PROTEIN: integrin alpha-5 [K06484]
* NOD1 (101539134): nucleotide-binding oligomerization domain-containing protein 1 [K08727]
* IRF1 (101554222): interferon regulatory factor 1 isoform X1 [K09444]
* CXCL8 (101559441): interleukin-8 [K10030]
* 101555380: pulmonary surfactant-associated protein A-like [K10067]
* IRF8 (101545622): interferon regulatory factor 8 [K10155]
* TLR4 (101548691): toll-like receptor 4 [K10160]
* PYCARD (101546398): apoptosis-associated speck-like protein containing a CARD [K12799]
* NOS2 (101548820): nitric oxide synthase, inducible [K13241; EC 1.14.13.39]
